Organism: Mycoplana azooxidifex. Proteins placed by automatic annotation (unreviewed entries).

Member: pyrroloquinoline-quinone synthase (EC 1.3.3.11). Genes: pqqC (GGQ64_003060, A0A7W6DAS0)
  6-(2-amino-2-carboxyethyl)-7,8-dioxo-1,2,3,4,7,8-hexahydroquinoline-2,4-dicarboxylate + 3 O2 = pyrroloquinoline quinone + 2 H2O2 + 2 H2O + H(+) [RHEA:10692]
Member: PqqA peptide cyclase (EC 1.21.98.4). Genes: pqqE (GGQ64_003058, A0A7W6D8D2)
  [PQQ precursor protein] + S-adenosyl-L-methionine = E-Y cross-linked-[PQQ precursor protein] + 5'-deoxyadenosine + L-methionine + H(+) [RHEA:56836]
Other members. Genes: GGQ64_003059 (A0A7W6D6V5), pqqB (GGQ64_003061, A0A7W6DBZ6)

Pathway: pyrroloquinoline quinone biosynthesis (cofactor biosynthesis) in Mycoplana azooxidifex.
